eugenol and isoeugenol biosynthesis

Organism: Salvia miltiorrhiza Bunge
Source: RedsageCyc enzyme list, placed on PMN pathways by enzyme name (computationally predicted pathway/genome database)

Steps:
1. coniferyl alcohol + acetyl-CoA => coniferyl acetate + coenzyme A (EC 2.3.1.224; RXN-9244)
   enzyme: coniferyl alcohol acetyltransferase, encoded by SMIL_00025512, SMIL_00007949
2. coniferyl acetate + NADPH => isoeugenol + acetate + NADP+ (EC 1.1.1.319; RXN-9246)
   no enzyme is linked to this step in the database
3. coniferyl acetate + NADPH => eugenol + acetate + NADP+ (EC 1.1.1.318; RXN-9245)
   enzyme: Eugenol synthase, encoded by SMIL_00025037, SMIL_00006502, SMIL_00025260, SMIL_00003426, SMIL_00003429, SMIL_00003430, SMIL_00029849
   enzyme: eugenol synthase, encoded by SMIL_00022695, SMIL_00003427
   follows step 1

Genes (11): SMIL_00025512, SMIL_00007949, SMIL_00025037, SMIL_00022695, SMIL_00006502, SMIL_00025260, SMIL_00003426, SMIL_00003427, SMIL_00003429, SMIL_00003430, SMIL_00029849

Identifier: PWY-5859
Pathway class: Cinnamate Biosynthesis
Linked pathways: coniferyl alcohol -> phenylpropanoid biosynthesis
Evidence in the reference record: computational

Summary (from the reference record of this pathway):
Eugenol and isoeugenol are scent volatiles of the phenylpropene type that plants emit as attractants and in defense. The phenylpropenes have a phenyl ring with a propenyl side chain derived from coumaryl, coniferyl and sinapyl alcohol which precursors of the lignin biosynthetic pathway [PMID 17912370]. Eugenol has been in the forefront of the spice trade since ancient times, the food-preserving and analgesic properties of eugenol-rich clove has led discoveries of new nations and trade routes. The characteristic scent of basil plant is due to the volatile eugenol, produced by the enzyme eugenol synthase [PMID 17912370]. The antimicrobial properties of neutrophils are shown to be inhibited by eugenol [PMID 18215676]. Different plants emit them in combinations of varying amounts which imparts the distinctive aromas of flowers, in Clarkia the flowers emit an equal mixture of eugenol and isogenol giving them strong scents [PMID 18208524] and in Petunia the flowers emit more isoeugenol and small amounts of eugenol having odor similar to freshly cut herbs. The emission of these scent volatiles are diurnal in Petunia, the maximum being at midnight [PMID 17241449].
